Clusters of the STRING functional association network
Organism: Roseomonas mucosa
Each line gives the genes, then the name.

yecS_2 (Polar amino acid ABC transporter permease); artQ (Polar amino acid ABC transporter permease); ONH85162.1 (Polar amino acid ABC transporter substrate-binding protein); ONH84721.1 (ATP-binding protein); yecS_3 (ABC transporter permease); pheC (ABC transporter substrate-binding protein); hisP (Histidine/lysine/arginine/ornithine ABC transporter ATP-binding protei); ONH83928.1 (ABC transporter permease); hisQ (ABC transporter permease); fliY_2 (Amino acid ABC transporter); yecS_4 (Amino acid ABC transporter); tcyB_2 (Amino acid ABC transporter); glnQ (Similar to ATP-binding component of ABC transporters); argT (ABC transporter substrate-binding protein); ONH81797.1 (ABC transporter substrate-binding protein); ONH81808.1 (Amino acid ABC transporter permease); tcyB_1 (ABC transporter permease); tcyC_1 (ATP-binding protein); ONH81335.1 (Hypothetical protein); ONH81338.1 (ABC transporter permease); ONH81339.1 (Ectoine/hydroxyectoine ABC transporter ATP-binding protein EhuA) -> Amino acid ABC transporter, permease protein, 3-TM domain, and ABC-type amino acid transport system, ATPase component, HisP-type
yecS_2 (Polar amino acid ABC transporter permease); artQ (Polar amino acid ABC transporter permease); ONH85162.1 (Polar amino acid ABC transporter substrate-binding protein); fliY_2 (Amino acid ABC transporter); yecS_4 (Amino acid ABC transporter); tcyB_2 (Amino acid ABC transporter); glnQ (Similar to ATP-binding component of ABC transporters); ONH81797.1 (ABC transporter substrate-binding protein); ONH81808.1 (Amino acid ABC transporter permease); tcyB_1 (ABC transporter permease); tcyC_1 (ATP-binding protein); ONH81335.1 (Hypothetical protein); ONH81338.1 (ABC transporter permease); ONH81339.1 (Ectoine/hydroxyectoine ABC transporter ATP-binding protein EhuA) -> ABC transporter membrane protein permease protein ArtM/GltK/GlnP/TcyL/YhdX-like, and ABC-type amino acid transport system, ATPase component, HisP-type
yecS_2 (Polar amino acid ABC transporter permease); artQ (Polar amino acid ABC transporter permease); ONH85162.1 (Polar amino acid ABC transporter substrate-binding protein); ONH81797.1 (ABC transporter substrate-binding protein); ONH81808.1 (Amino acid ABC transporter permease); tcyB_1 (ABC transporter permease); tcyC_1 (ATP-binding protein) -> ABC transporter membrane protein permease protein ArtM/GltK/GlnP/TcyL/YhdX-like, and Ligand-gated channel activity
miaA (tRNA (adenosine(37)-N6)-dimethylallyltransferase MiaA); lnt (Apolipoprotein N-acyltransferase); tlyC (Magnesium/cobalt efflux protein); ybeY (rRNA maturation RNase YbeY); ONH83717.1 (Phosphate starvation-inducible protein PhoH); miaB (tRNA (N6-isopentenyl adenosine(37)-C2)-methylthiotransferase MiaB); ONH83686.1 (1-acyl-sn-glycerol-3-phosphate acyltransferase); ONH81670.1 (Hypothetical protein); ONH81677.1 (Hemolysin-like protein); fur (Transcriptional repressor); ros_2 (MucR family transcriptional regulator) -> Mostly uncharacterized, incl. TRAM domain, and Ferric-uptake regulator
fliY_2 (Amino acid ABC transporter); yecS_4 (Amino acid ABC transporter); tcyB_2 (Amino acid ABC transporter); glnQ (Similar to ATP-binding component of ABC transporters); ONH81335.1 (Hypothetical protein); ONH81338.1 (ABC transporter permease); ONH81339.1 (Ectoine/hydroxyectoine ABC transporter ATP-binding protein EhuA) -> ABC transporter membrane protein permease protein ArtM/GltK/GlnP/TcyL/YhdX-like, and ABC-type amino acid transport system, ATPase component, HisP-type
miaA (tRNA (adenosine(37)-N6)-dimethylallyltransferase MiaA); lnt (Apolipoprotein N-acyltransferase); tlyC (Magnesium/cobalt efflux protein); ybeY (rRNA maturation RNase YbeY); ONH83717.1 (Phosphate starvation-inducible protein PhoH); miaB (tRNA (N6-isopentenyl adenosine(37)-C2)-methylthiotransferase MiaB) -> Mixed, incl. TRAM domain, and Modulation of process of another organism
ONH81407.1 (ABC transporter permease); ONH81408.1 (Ectoine/hydroxyectoine ABC transporter ATP-binding protein EhuA); ONH81412.1 (Hypothetical protein); ONH81409.1 (ABC transporter substrate-binding protein); ONH81414.1 (Amino acid ABC transporter substrate-binding protein) -> Ligand-gated channel activity, and ABC-type amino acid transport system, ATPase component, HisP-type
ONH82142.1 (Amino acid ABC transporter substrate-binding protein); ONH82133.1 (Amino acid ABC transporter permease); ONH82134.1 (Amino acid ABC transporter permease); glnQ-2 (Similar to ATP-binding component of ABC transporters); peb1A_4 (Amino acid ABC transporter substrate-binding protein) -> ABC transporter membrane protein permease protein ArtM/GltK/GlnP/TcyL/YhdX-like, and Ligand-gated channel activity
potA (Fe3+/spermidine/putrescine ABC transporter ATP-binding protein); ONH85260.1 (Spermidine/putrescine ABC transporter substrate-binding protein); potH_4 (Polyamine ABC transporter substrate-binding protein); ONH85112.1 (Polyamine ABC transporter permease); ONH85272.1 (Hydrolase); soxB_2 (D-amino-acid oxidase); ONH84972.1 (Hypothetical protein); potA_2 (Fe3+/spermidine/putrescine ABC transporter ATP-binding protein); ONH85012.1 (Hypothetical protein); ONH85013.1 (ABC transporter permease); ONH84819.1 (Putrescine ABC transporter permease PotI); potH_5 (Putrescine/spermidine ABC transporter permease); ONH84821.1 (ABC transporter ATP-binding protein); potF (Spermidine/putrescine ABC transporter substrate-binding protein PotF); ONH84557.1 (Hypothetical protein); ONH84558.1 (Hypothetical protein); ONH84560.1 (Class II aldolase); potA_7 (ABC transporter ATP-binding protein); yihX (HAD family hydrolase); ONH83946.1 (GNAT family N-acetyltransferase); ONH83904.1 (Haloacid dehalogenase, type II); yabJ (Hypothetical protein); trxB_2 (FAD/NAD(P)-binding oxidoreductase); ONH83908.1 (Sarcosine oxidase subunit alpha); soxA_2 (FAD-dependent oxidoreductase); ydcV_4 (ABC transporter permease); potH_3 (ABC transporter permease); potA_4 (Fe3+/spermidine/putrescine ABC transporter ATP-binding protein); ONH83949.1 (Branched-chain amino acid ABC transporter substrate-binding protein); ONH83356.1 (FAD-dependent oxidoreductase); ydcV_1 (Polyamine ABC transporter permease); potH_1 (Polyamine ABC transporter permease); ONH83128.1 (Spermidine/putrescine ABC transporter ATP-binding protein); potD_1 (ABC transporter substrate-binding protein); ONH82865.1 (Hypothetical protein); ONH82877.1 (Aspartate aminotransferase family protein); lspA (Signal peptidase II); ONH82786.1 (Hypothetical protein); ONH82787.1 (Hypothetical protein); ONH82812.1 (ABC transporter substrate-binding protein); ONH82789.1 (Hypothetical protein); ONH82790.1 (Hypothetical protein); soxB_3 (D-amino-acid oxidase); ONH82120.1 (Hypothetical protein); ntaA_7 (Monooxygenase); ONH82122.1 (Hypothetical protein); ONH82123.1 (Hypothetical protein); ONH81545.1 (Haloacid dehalogenase, type II); ONH81446.1 (ABC transporter permease); ONH81453.1 (ABC transporter permease); ONH81447.1 (ABC transporter substrate-binding protein); ONH81448.1 (ABC transporter substrate-binding protein); potA_3 (Fe3+/spermidine/putrescine ABC transporter ATP-binding protein); ONH81160.1 (Hypothetical protein); ONH81161.1 (Hypothetical protein); ONH81162.1 (Hypothetical protein) -> Mixed, incl. ABC-type transporter activity, and Polyamine binding
potA (Fe3+/spermidine/putrescine ABC transporter ATP-binding protein); ONH85260.1 (Spermidine/putrescine ABC transporter substrate-binding protein); potH_4 (Polyamine ABC transporter substrate-binding protein); ONH85112.1 (Polyamine ABC transporter permease); ONH84972.1 (Hypothetical protein); potA_2 (Fe3+/spermidine/putrescine ABC transporter ATP-binding protein); ONH85012.1 (Hypothetical protein); ONH85013.1 (ABC transporter permease); ONH84819.1 (Putrescine ABC transporter permease PotI); potH_5 (Putrescine/spermidine ABC transporter permease); ONH84821.1 (ABC transporter ATP-binding protein); potF (Spermidine/putrescine ABC transporter substrate-binding protein PotF); ONH84557.1 (Hypothetical protein); ONH84558.1 (Hypothetical protein); ONH84560.1 (Class II aldolase); potA_7 (ABC transporter ATP-binding protein); ydcV_4 (ABC transporter permease); potH_3 (ABC transporter permease); potA_4 (Fe3+/spermidine/putrescine ABC transporter ATP-binding protein); ONH83949.1 (Branched-chain amino acid ABC transporter substrate-binding protein); ydcV_1 (Polyamine ABC transporter permease); potH_1 (Polyamine ABC transporter permease); ONH83128.1 (Spermidine/putrescine ABC transporter ATP-binding protein); potD_1 (ABC transporter substrate-binding protein); lspA (Signal peptidase II); ONH82786.1 (Hypothetical protein); ONH82787.1 (Hypothetical protein); ONH82812.1 (ABC transporter substrate-binding protein); ONH82789.1 (Hypothetical protein); ONH82790.1 (Hypothetical protein); ONH82120.1 (Hypothetical protein); ntaA_7 (Monooxygenase); ONH82122.1 (Hypothetical protein); ONH82123.1 (Hypothetical protein); ONH81446.1 (ABC transporter permease); ONH81453.1 (ABC transporter permease); ONH81447.1 (ABC transporter substrate-binding protein); ONH81448.1 (ABC transporter substrate-binding protein); potA_3 (Fe3+/spermidine/putrescine ABC transporter ATP-binding protein); ONH81160.1 (Hypothetical protein); ONH81161.1 (Hypothetical protein); ONH81162.1 (Hypothetical protein) -> Mixed, incl. Polyamine binding, and ABC-type polyamine transporter activity
potA (Fe3+/spermidine/putrescine ABC transporter ATP-binding protein); ONH85260.1 (Spermidine/putrescine ABC transporter substrate-binding protein); potH_4 (Polyamine ABC transporter substrate-binding protein); ONH85112.1 (Polyamine ABC transporter permease); ONH84972.1 (Hypothetical protein); potA_2 (Fe3+/spermidine/putrescine ABC transporter ATP-binding protein); ONH85012.1 (Hypothetical protein); ONH85013.1 (ABC transporter permease); ONH84819.1 (Putrescine ABC transporter permease PotI); potH_5 (Putrescine/spermidine ABC transporter permease); ONH84821.1 (ABC transporter ATP-binding protein); potF (Spermidine/putrescine ABC transporter substrate-binding protein PotF); ONH84557.1 (Hypothetical protein); ONH84558.1 (Hypothetical protein); ONH84560.1 (Class II aldolase); potA_7 (ABC transporter ATP-binding protein); ydcV_4 (ABC transporter permease); potH_3 (ABC transporter permease); potA_4 (Fe3+/spermidine/putrescine ABC transporter ATP-binding protein); ONH83949.1 (Branched-chain amino acid ABC transporter substrate-binding protein); ydcV_1 (Polyamine ABC transporter permease); potH_1 (Polyamine ABC transporter permease); ONH83128.1 (Spermidine/putrescine ABC transporter ATP-binding protein); potD_1 (ABC transporter substrate-binding protein); ONH82120.1 (Hypothetical protein); ntaA_7 (Monooxygenase); ONH82122.1 (Hypothetical protein); ONH82123.1 (Hypothetical protein); ONH81446.1 (ABC transporter permease); ONH81453.1 (ABC transporter permease); ONH81447.1 (ABC transporter substrate-binding protein); ONH81448.1 (ABC transporter substrate-binding protein); potA_3 (Fe3+/spermidine/putrescine ABC transporter ATP-binding protein); ONH81160.1 (Hypothetical protein); ONH81161.1 (Hypothetical protein); ONH81162.1 (Hypothetical protein) -> Mixed, incl. Polyamine binding, and ABC-type polyamine transporter activity
potA (Fe3+/spermidine/putrescine ABC transporter ATP-binding protein); ONH85260.1 (Spermidine/putrescine ABC transporter substrate-binding protein); potH_4 (Polyamine ABC transporter substrate-binding protein); ONH85112.1 (Polyamine ABC transporter permease); ONH84972.1 (Hypothetical protein); potA_2 (Fe3+/spermidine/putrescine ABC transporter ATP-binding protein); ONH85012.1 (Hypothetical protein); ONH85013.1 (ABC transporter permease); ONH84819.1 (Putrescine ABC transporter permease PotI); potH_5 (Putrescine/spermidine ABC transporter permease); ONH84821.1 (ABC transporter ATP-binding protein); potF (Spermidine/putrescine ABC transporter substrate-binding protein PotF); ydcV_4 (ABC transporter permease); potH_3 (ABC transporter permease); potA_4 (Fe3+/spermidine/putrescine ABC transporter ATP-binding protein); ONH83949.1 (Branched-chain amino acid ABC transporter substrate-binding protein); ydcV_1 (Polyamine ABC transporter permease); potH_1 (Polyamine ABC transporter permease); ONH83128.1 (Spermidine/putrescine ABC transporter ATP-binding protein); potD_1 (ABC transporter substrate-binding protein); ONH81446.1 (ABC transporter permease); ONH81453.1 (ABC transporter permease); ONH81447.1 (ABC transporter substrate-binding protein); ONH81448.1 (ABC transporter substrate-binding protein); potA_3 (Fe3+/spermidine/putrescine ABC transporter ATP-binding protein); ONH81160.1 (Hypothetical protein); ONH81161.1 (Hypothetical protein); ONH81162.1 (Hypothetical protein) -> Mixed, incl. Polyamine binding, and ABC-type polyamine transporter activity
potA (Fe3+/spermidine/putrescine ABC transporter ATP-binding protein); ONH85260.1 (Spermidine/putrescine ABC transporter substrate-binding protein); potH_4 (Polyamine ABC transporter substrate-binding protein); ONH85112.1 (Polyamine ABC transporter permease); ONH84972.1 (Hypothetical protein); potA_2 (Fe3+/spermidine/putrescine ABC transporter ATP-binding protein); ONH85012.1 (Hypothetical protein); ONH85013.1 (ABC transporter permease); ONH84819.1 (Putrescine ABC transporter permease PotI); potH_5 (Putrescine/spermidine ABC transporter permease); ONH84821.1 (ABC transporter ATP-binding protein); potF (Spermidine/putrescine ABC transporter substrate-binding protein PotF); ydcV_4 (ABC transporter permease); potH_3 (ABC transporter permease); potA_4 (Fe3+/spermidine/putrescine ABC transporter ATP-binding protein); ONH83949.1 (Branched-chain amino acid ABC transporter substrate-binding protein); ydcV_1 (Polyamine ABC transporter permease); potH_1 (Polyamine ABC transporter permease); ONH83128.1 (Spermidine/putrescine ABC transporter ATP-binding protein); potD_1 (ABC transporter substrate-binding protein); ONH81160.1 (Hypothetical protein); ONH81161.1 (Hypothetical protein); ONH81162.1 (Hypothetical protein) -> Mixed, incl. ABC-type polyamine transporter activity, and Transport-associated OB, type 2
potA (Fe3+/spermidine/putrescine ABC transporter ATP-binding protein); ONH85260.1 (Spermidine/putrescine ABC transporter substrate-binding protein); potH_4 (Polyamine ABC transporter substrate-binding protein); ONH85112.1 (Polyamine ABC transporter permease); ONH84972.1 (Hypothetical protein); potA_2 (Fe3+/spermidine/putrescine ABC transporter ATP-binding protein); ONH85012.1 (Hypothetical protein); ONH85013.1 (ABC transporter permease); ONH84819.1 (Putrescine ABC transporter permease PotI); potH_5 (Putrescine/spermidine ABC transporter permease); ONH84821.1 (ABC transporter ATP-binding protein); potF (Spermidine/putrescine ABC transporter substrate-binding protein PotF); ONH81160.1 (Hypothetical protein); ONH81161.1 (Hypothetical protein); ONH81162.1 (Hypothetical protein) -> Mixed, incl. ABC-type polyamine transporter activity, and Transport-associated OB, type 2
ONH84819.1 (Putrescine ABC transporter permease PotI); potH_5 (Putrescine/spermidine ABC transporter permease); ONH84821.1 (ABC transporter ATP-binding protein); potF (Spermidine/putrescine ABC transporter substrate-binding protein PotF); ONH81160.1 (Hypothetical protein); ONH81161.1 (Hypothetical protein); ONH81162.1 (Hypothetical protein) -> Mixed, incl. ABC-type polyamine transporter activity, and Bacterial extracellular solute-binding protein
ONH81446.1 (ABC transporter permease); ONH81453.1 (ABC transporter permease); ONH81447.1 (ABC transporter substrate-binding protein); ONH81448.1 (ABC transporter substrate-binding protein); potA_3 (Fe3+/spermidine/putrescine ABC transporter ATP-binding protein) -> Bacterial extracellular solute-binding protein, and ABC-type polyamine transporter activity
ONH83686.1 (1-acyl-sn-glycerol-3-phosphate acyltransferase); ONH81670.1 (Hypothetical protein); ONH81677.1 (Hemolysin-like protein); fur (Transcriptional repressor); ros_2 (MucR family transcriptional regulator) -> Mixed, incl. Ferric-uptake regulator, and ROS/MUCR transcriptional regulator
lspA (Signal peptidase II); ONH82786.1 (Hypothetical protein); ONH82787.1 (Hypothetical protein); ONH82812.1 (ABC transporter substrate-binding protein); ONH82789.1 (Hypothetical protein); ONH82790.1 (Hypothetical protein) -> Mixed, incl. Bacterial extracellular solute-binding protein, and Protein export
ONH85272.1 (Hydrolase); soxB_2 (D-amino-acid oxidase); yihX (HAD family hydrolase); ONH83946.1 (GNAT family N-acetyltransferase); ONH83904.1 (Haloacid dehalogenase, type II); yabJ (Hypothetical protein); trxB_2 (FAD/NAD(P)-binding oxidoreductase); ONH83908.1 (Sarcosine oxidase subunit alpha); soxA_2 (FAD-dependent oxidoreductase); ONH83356.1 (FAD-dependent oxidoreductase); ONH82865.1 (Hypothetical protein); ONH82877.1 (Aspartate aminotransferase family protein); soxB_3 (D-amino-acid oxidase); ONH81545.1 (Haloacid dehalogenase, type II) -> Mixed, incl. Chloroalkane and chloroalkene degradation, and FAD dependent oxidoreductase
ONH85272.1 (Hydrolase); soxB_2 (D-amino-acid oxidase); yihX (HAD family hydrolase); ONH83946.1 (GNAT family N-acetyltransferase); ONH83904.1 (Haloacid dehalogenase, type II); ONH83356.1 (FAD-dependent oxidoreductase); ONH81545.1 (Haloacid dehalogenase, type II) -> Mixed, incl. (S)-2-haloacid dehalogenase activity, and Acetyltransferase (GNAT) domain
rutF (4-hydroxyphenylacetate 3-monooxygenase); ONH85104.1 (Hypothetical protein); rutB_1 (Hypothetical protein); PuuE (Chitin deacetylase); ONH84676.1 (Allantoinase); ONH84755.1 (GNAT family N-acetyltransferase); ONH84677.1 (N-carbamoyl-D-amino-acid hydrolase); ONH84678.1 (Hypothetical protein); ONH84679.1 (Hypothetical protein); rutA_2 (Pyrimidine utilization protein A); ONH84685.1 (Polysaccharide deacetylase); acxA_5 (Methylhydantoinase); ONH84536.1 (Hypothetical protein); ONH84537.1 (5-oxoprolinase); sapB_2 (Methyltransferase); ONH84499.1 (Zn-dependent hydrolase); ONH84376.1 (Allantoate amidohydrolase and N-carbamoyl-L-amino acid amidohydrolase ); crnA_4 (Hypothetical protein); fmdA (Amidase); UraH (Hydroxyisourate hydrolase); ONH83994.1 (Zn-dependent hydrolase); ONH84015.1 (Hydantoin racemase); ONH83878.1 (Zn-dependent hydrolase); rutD_1 (Pyrimidine utilization protein D); rutC (Pyrimidine utilization protein C); rutA_1 (Pyrimidine utilization protein A); ONH83331.1 (Isochorismatase); ONH83377.1 (Creatininase); ONH83102.1 (Methylhydantoinase); acxA_2 (5-oxoprolinase); ydfG (NADP-dependent 3-hydroxy acid dehydrogenase); ONH82964.1 (Hypothetical protein); ONH82965.1 (Cysteine hydrolase); ONH82469.1 (Hypothetical protein); ONH82492.1 (Creatininase); HydA (Dihydropyrimidinase); ONH82383.1 (Short-chain dehydrogenase); ONH82384.1 (Peptide ABC transporter substrate-binding protein); ONH82385.1 (Methylhydantoinase); ONH82387.1 (Methylhydantoinase); upp (Uracil phosphoribosyltransferase); ONH82153.1 (Malonic semialdehyde reductase); ONH81837.1 (Polysaccharide deacetylase); ONH81668.1 (Isochorismatase); APZ41_019340 (DEAD/DEAH box helicase); ONH81415.1 (ABC transporter substrate-binding protein); ONH81410.1 (Ethylammeline chlorohydrolase); ONH81411.1 (Asp/Glu racemase); ONH81337.1 (Cytosine deaminase); ONH81245.1 (Hypothetical protein); ONH81144.1 (ABC transporter ATP-binding protein); ONH81145.1 (Cytosine deaminase); ONH81099.1 (N-carbamoyl-D-amino-acid hydrolase) -> Mixed, incl. Pyrimidine metabolism, and Oxoprolinase family
rutF (4-hydroxyphenylacetate 3-monooxygenase); ONH85104.1 (Hypothetical protein); rutB_1 (Hypothetical protein); rutA_2 (Pyrimidine utilization protein A); acxA_5 (Methylhydantoinase); ONH84536.1 (Hypothetical protein); ONH84537.1 (5-oxoprolinase); sapB_2 (Methyltransferase); crnA_4 (Hypothetical protein); fmdA (Amidase); rutD_1 (Pyrimidine utilization protein D); rutC (Pyrimidine utilization protein C); rutA_1 (Pyrimidine utilization protein A); ONH83331.1 (Isochorismatase); ONH83377.1 (Creatininase); ONH83102.1 (Methylhydantoinase); acxA_2 (5-oxoprolinase); ydfG (NADP-dependent 3-hydroxy acid dehydrogenase); ONH82964.1 (Hypothetical protein); ONH82965.1 (Cysteine hydrolase); ONH82492.1 (Creatininase); ONH82383.1 (Short-chain dehydrogenase); ONH82384.1 (Peptide ABC transporter substrate-binding protein); ONH82385.1 (Methylhydantoinase); ONH82387.1 (Methylhydantoinase); upp (Uracil phosphoribosyltransferase); ONH82153.1 (Malonic semialdehyde reductase); ONH81668.1 (Isochorismatase); ONH81337.1 (Cytosine deaminase); ONH81245.1 (Hypothetical protein); ONH81144.1 (ABC transporter ATP-binding protein); ONH81145.1 (Cytosine deaminase) -> Mixed, incl. Pyrimidine nucleobase catabolic process, and Oxoprolinase family
ONH85104.1 (Hypothetical protein); acxA_5 (Methylhydantoinase); ONH84536.1 (Hypothetical protein); ONH84537.1 (5-oxoprolinase); sapB_2 (Methyltransferase); crnA_4 (Hypothetical protein); fmdA (Amidase); ONH83377.1 (Creatininase); ONH83102.1 (Methylhydantoinase); acxA_2 (5-oxoprolinase); ONH82492.1 (Creatininase); ONH82383.1 (Short-chain dehydrogenase); ONH82384.1 (Peptide ABC transporter substrate-binding protein); ONH82385.1 (Methylhydantoinase); ONH82387.1 (Methylhydantoinase); upp (Uracil phosphoribosyltransferase); ONH81337.1 (Cytosine deaminase); ONH81245.1 (Hypothetical protein); ONH81144.1 (ABC transporter ATP-binding protein); ONH81145.1 (Cytosine deaminase) -> Mixed, incl. Oxoprolinase family, and Creatininase activity
ONH85104.1 (Hypothetical protein); sapB_2 (Methyltransferase); crnA_4 (Hypothetical protein); fmdA (Amidase); ONH83377.1 (Creatininase); ONH82492.1 (Creatininase); upp (Uracil phosphoribosyltransferase); ONH81337.1 (Cytosine deaminase); ONH81144.1 (ABC transporter ATP-binding protein); ONH81145.1 (Cytosine deaminase) -> Mixed, incl. Creatininase activity, and Cytosine metabolic process
crnA_4 (Hypothetical protein); ONH83377.1 (Creatininase); ONH82492.1 (Creatininase); upp (Uracil phosphoribosyltransferase); ONH81337.1 (Cytosine deaminase) -> Creatininase activity, and Allosteric enzyme
acxA_5 (Methylhydantoinase); ONH84537.1 (5-oxoprolinase); ONH83102.1 (Methylhydantoinase); acxA_2 (5-oxoprolinase); ONH82385.1 (Methylhydantoinase); ONH82387.1 (Methylhydantoinase) -> Oxoprolinase family
rutF (4-hydroxyphenylacetate 3-monooxygenase); rutB_1 (Hypothetical protein); rutA_2 (Pyrimidine utilization protein A); rutD_1 (Pyrimidine utilization protein D); rutC (Pyrimidine utilization protein C); rutA_1 (Pyrimidine utilization protein A); ONH83331.1 (Isochorismatase); ydfG (NADP-dependent 3-hydroxy acid dehydrogenase); ONH82964.1 (Hypothetical protein); ONH82965.1 (Cysteine hydrolase); ONH82153.1 (Malonic semialdehyde reductase); ONH81668.1 (Isochorismatase) -> Nitrogen utilization
rutF (4-hydroxyphenylacetate 3-monooxygenase); rutB_1 (Hypothetical protein); rutA_2 (Pyrimidine utilization protein A); rutA_1 (Pyrimidine utilization protein A); ONH81668.1 (Isochorismatase) -> Pyrimidine monooxygenase RutA, and Isochorismatase-like
ONH84664.1 (Hypothetical protein); ONH84751.1 (Acylates the intermediate (KDO)2-lipid IVA to form (KDO)2-(lauroyl)-li); lpxD (UDP-3-O-(3-hydroxymyristoyl)glucosamine N-acyltransferase); fabZ_2 (3-hydroxyacyl-[acyl-carrier-protein] dehydratase FabZ); lpxA (acyl-[acyl-carrier-protein]--UDP-N- acetylglucosamine O-acyltransferas); ONH84519.1 (UDP-2,3-diacylglucosamine pyrophosphatase); gmhA_2 (Phosphoheptose isomerase); ONH84486.1 (Hypothetical protein); ONH84487.1 (Hypothetical protein); ONH83887.1 (Tat pathway signal protein); tolQ_1 (Flagellar motor protein MotA); exbD_1 (Protein TolR); ONH83890.1 (Hypothetical protein); ONH83637.1 (Hypothetical protein); ONH83582.1 (Methicillin resistance protein FmtA); def (Peptide deformylase); lptD (Organic solvent tolerance protein); LptG (LPS export ABC transporter permease LptG); LptF (LPS export ABC transporter permease LptF); ONH83277.1 (D-arabinose 5-phosphate); LptC (LPS export ABC transporter periplasmic protein LptC); ONH83244.1 (Hypothetical protein); lptB_5 (LPS export ABC transporter ATP-binding protein); RpoN (RNA polymerase sigma-54 factor); ONH83190.1 (Hypothetical protein); tolB (Tol-Pal system beta propeller repeat protein TolB); pal (Peptidoglycan-associated lipoprotein); ONH83193.1 (Hypothetical protein); tilS (tRNA lysidine(34) synthetase TilS); lpxB (lipid-A-disaccharide synthase); ONH82817.1 (Alpha/beta hydrolase); ONH82818.1 (Fumarylacetoacetate hydrolase); ONH82819.1 (Glycosyl transferase); ONH82820.1 (ADP-heptose--LPS heptosyltransferase); kdsA (3-deoxy-8-phosphooctulonate synthase); hldE (Bifunctional heptose 7-phosphate kinase/heptose 1-phosphate adenyltran); ONH82255.1 (Phosphoheptose isomerase); ONH82047.1 (Hypothetical protein); waaA (3-deoxy-D-manno-octulosonic acid transferase); lpxK (Tetraacyldisaccharide 4'-kinase); kdsB (3-deoxy-manno-octulosonate cytidylyltransferase); lpxC (UDP-3-O-[3-hydroxymyristoyl] N-acetylglucosamine deacetylase); ONH81918.1 (Hypothetical protein); TolR (Protein TolR); tolQ (Protein TolQ); YbgC (Tol-pal system-associated acyl-CoA thioesterase); ruvB (Holliday junction DNA helicase RuvB); ruvA (Holliday junction DNA helicase RuvA); ruvC (Crossover junction endodeoxyribonuclease RuvC); pmpR (Transcriptional regulator) -> Mixed, incl. Lipopolysaccharide biosynthesis, and Permease LptG/LptF-related
